L-alanine degradation via dehydrogenase pathway in Megasphaera paucivorans

Class: Amino-acid degradation. Proteins placed by automatic annotation (unreviewed entries).

Sub-pathway: NH(3) and pyruvate from L-alanine
Step 1 of 1: alanine dehydrogenase (EC 1.4.1.1). Genes: SAMN05660299_00328 (A0A1G9R0K2), SAMN05660299_01375 (A0A1G9V9R3), SAMN05660299_02547 (A0A1H0AN03)
  L-alanine + NAD(+) + H2O = pyruvate + NH4(+) + NADH + H(+) [RHEA:18405]
